Organism: Arcticibacter svalbardensis MN12-7. Proteins placed by automatic annotation (unreviewed entries).

Other members. Genes: ADIARSV_0605 (R9GXI6)

Pathway: dimethylallyl diphosphate biosynthesis (isoprenoid biosynthesis) in Arcticibacter svalbardensis MN12-7.
